One carbon pool by folate in Staphylococcus schleiferi
Subsystem of KBase model GCF_001188915.1, a genome-scale metabolic model of Staphylococcus schleiferi. It holds 8 reactions and 5 genes.
The model file names no subsystems; reactions are grouped by the subsystem or pathway that their identifiers have in BiGG, VMH, KEGG or MetaCyc, so a group may be only a fragment of its pathway.

1. 5-methyltetrahydrofolate:NADP+ oxidoreductase (rxn00910_c0), EC 1.5.1.20
   NADP + 5-Methyltetrahydrofolate <=> NADPH + H+ + 5-10-Methylenetetrahydrofolate  (cytosol)
   Genes: RN70_RS12185

2. 5,10-methylenetetrahydrofolate:NADP+ oxidoreductase (rxn00907_c0), EC 1.5.1.5
   NADP + 5-10-Methylenetetrahydrofolate <=> NADPH + 5-10-Methenyltetrahydrofolate  (cytosol)
   Genes: RN70_RS08890

3. 5,10-Methenyltetrahydrofolate 5-hydrolase(decyclizing) (rxn01211_c0), EC 3.5.4.9
   H2O + 5-10-Methenyltetrahydrofolate <=> H+ + 10-Formyltetrahydrofolate  (cytosol)
   Genes: RN70_RS05370 or RN70_RS08890

4. Formate:tetrahydrofolate ligase (ADP-forming) (rxn00690_c0), EC 6.3.4.3
   ATP + Formate + Tetrahydrofolate <=> ADP + Phosphate + 10-Formyltetrahydrofolate  (cytosol)
   Genes: RN70_RS05370

5. 5-methyltetrahydrofolate:NAD+ oxidoreductase (rxn04954_c0), EC 1.5.1.20
   NAD + 5-Methyltetrahydrofolate <=> NADH + H+ + 5-10-Methylenetetrahydrofolate  (cytosol)
   Genes: RN70_RS12185

6. 5-Formyltetrahydrofolate cyclo-ligase (ADP-forming) (rxn01653_c0), EC 6.3.3.2
   ATP + 5-Formyltetrahydrofolate => ADP + Phosphate + 5-10-Methenyltetrahydrofolate  (cytosol)
   Genes: RN70_RS06225

7. 5,6,7,8-Tetrahydrofolate:NADP+ oxidoreductase (rxn00686_c0), EC 1.5.1.3
   NADP + Tetrahydrofolate <=> NADPH + H+ + Dihydrofolate  (cytosol)
   Genes: RN70_RS06740

8. Dihydrofolate:NADP+ oxidoreductase (rxn01602_c0), EC 1.5.1.3
   NADP + Dihydrofolate <=> NADPH + H+ + Folate  (cytosol)
   Genes: RN70_RS06740